EMBL GEMs Isoptericola variabilis JZ7: TCA cycle
Organism: Isoptericola variabilis JZ7
3 reactions and 4 genes.
The model file names no subsystems; reactions are grouped by the subsystem or pathway that their identifiers have in BiGG, VMH, KEGG or MetaCyc, so a group may be only a fragment of its pathway.

reaction | equation | compartment | EC | gene rule | PMID
PC: Pyruvate carboxylase | ATP + Bicarbonate + Pyruvate -> ADP + H+ + Oxaloacetate + Phosphate | cytosol | 6.4.1.1 | WP_069984278.1 | -
PDHcr: Pyruvate dehydrogenase (dihydrolipoamide dehydrogenase) reversible | NAD+ + Dihydrolipoamide -> H+ + NADH + Lipoamide | cytosol | 1.8.1.4 | WP_069982029.1 or (WP_084818170.1 and WP_084818343.1) | -
AKGDa: Oxoglutarate dehydrogenase (lipoamide) | 2-Oxoglutarate + H+ + Lipoamide <-> CO2 + S Succinyldihydrolipoamide | cytosol | 1.2.4.2 | - | -